Riboflavin metabolism - Mycolicibacterium neoaurum NRRL B-3805
KEGG pathway myn00740
Organism: Mycolicibacterium neoaurum NRRL B-3805 (Prokaryotes > Bacteria > Actinomycetota > Mycolicibacterium)
The steps and any description are KEGG's general ones. This genome's genes are matched to them by orthology.
Class: Metabolism > Metabolism of cofactors and vitamins

Riboflavin biosynthesis, plants and bacteria, GTP => riboflavin/FMN/FAD (module M00125, partly present)
Step 1: GTP => 2,5-Diamino-6-(5-phospho-D-ribosylamino)pyrimidin-4(3H)-one. GTP + 4 H2O <=> Formate + 2,5-Diamino-6-(5-phospho-D-ribosylamino)pyrimidin-4(3H)-one + 2 Orthophosphate (R00425, EC 3.5.4.25). Catalysed by 3,4-dihydroxy 2-butanone 4-phosphate synthase / GTP cyclohydrolase II: MyAD_12895.
Step 2: 2,5-Diamino-6-(5-phospho-D-ribosylamino)pyrimidin-4(3H)-one => 5-Amino-6-(5'-phosphoribosylamino)uracil. 2,5-Diamino-6-(5-phospho-D-ribosylamino)pyrimidin-4(3H)-one + H2O <=> 5-Amino-6-(5'-phosphoribosylamino)uracil + Ammonia (R03459, EC 3.5.4.26). Catalysed by diaminohydroxyphosphoribosylaminopyrimidine deaminase / 5-amino-6-(5-phosphoribosylamino)uracil reductase: MyAD_12800.
Step 3: 5-Amino-6-(5'-phosphoribosylamino)uracil => 5-Amino-6-(5'-phospho-D-ribitylamino)uracil. 5-Amino-6-(5'-phospho-D-ribitylamino)uracil + NADP+ <=> 5-Amino-6-(5'-phosphoribosylamino)uracil + NADPH + H+ (R03458, EC 1.1.1.193). Catalysed by diaminohydroxyphosphoribosylaminopyrimidine deaminase / 5-amino-6-(5-phosphoribosylamino)uracil reductase: MyAD_12800.
Step 4: 5-Amino-6-(5'-phospho-D-ribitylamino)uracil => 5-Amino-6-(1-D-ribitylamino)uracil. Reaction R07280. No gene is listed for this step.
Step 5: New starting compound: D-Ribulose 5-phosphate => L-3,4-Dihydroxybutan-2-one 4-phosphate. D-Ribulose 5-phosphate <=> L-3,4-Dihydroxybutan-2-one 4-phosphate + Formate (R07281, EC 4.1.99.12). Catalysed by 3,4-dihydroxy 2-butanone 4-phosphate synthase / GTP cyclohydrolase II: MyAD_12895.
Step 6: 5-Amino-6-(1-D-ribitylamino)uracil + L-3,4-Dihydroxybutan-2-one 4-phosphate => 6,7-Dimethyl-8-(D-ribityl)lumazine. 5-Amino-6-(1-D-ribitylamino)uracil + L-3,4-Dihydroxybutan-2-one 4-phosphate <=> 6,7-Dimethyl-8-(D-ribityl)lumazine + 2 H2O + Orthophosphate (R04457, EC 2.5.1.78). Catalysed by 6,7-dimethyl-8-ribityllumazine synthase: MyAD_12900.
Step 7: 6,7-Dimethyl-8-(D-ribityl)lumazine => Riboflavin. 2 6,7-Dimethyl-8-(D-ribityl)lumazine <=> Riboflavin + 5-Amino-6-(1-D-ribitylamino)uracil (R00066, EC 2.5.1.9). Catalysed by riboflavin synthase: MyAD_12880.
Step 8: Riboflavin => FMN. ATP + Riboflavin <=> ADP + FMN (R00549, EC 2.7.1.26). Catalysed by riboflavin kinase / FMN adenylyltransferase: MyAD_11390.
Step 9: FMN => FAD. ATP + FMN <=> Diphosphate + FAD (R00161, EC 2.7.7.2). Catalysed by riboflavin kinase / FMN adenylyltransferase: MyAD_11390.

Further reactions
  Reduced FMN => Dimethylbenzimidazole. Reduced FMN + Oxygen <=> Dimethylbenzimidazole + D-Erythrose 4-phosphate + H2O (R09083, EC 1.13.11.79). Catalysed by 5,6-dimethylbenzimidazole synthase: MyAD_24360.
